1823756.4 (emmamglass/ProbioticsAndWomensHealth): Fatty Acid Degradation
Organism: Peptidiphaga gingivicola
6 reactions and 7 genes.
The model file names no subsystems; reactions are grouped by the subsystem or pathway that their identifiers have in BiGG, VMH, KEGG or MetaCyc, so a group may be only a fragment of its pathway.
Gene identifiers with a prefix, such as psf:PSE_4596, appear to be sequence matches in KEGG and can belong to other species.

1. Butanoyl-CoA:oxygen 2-oxidoreductase (rxn31412_c), EC 1.3.3.6, 1.3.8.1, 1.3.99.-
   Butyryl-CoA + FAD <=> Crotonyl-CoA + FADH2  (cytosol)
   Genes: psf:PSE_4596 or fnu:FN1424 or tfr:BR63_10740

2. Probable Enoyl-Coa Hydratase/Isomerase (rxn34630_c), EC 4.2.1.-, 4.2.1.17, 4.2.1.55
   H2O + Crotonyl-CoA <=> (S)-3-Hydroxybutyryl-CoA  (cytosol)
   Genes: dex:HWD60_13890

3. Lauroyl-CoA:(acceptor) 2,3-oxidoreductase (rxn31441_c), EC 1.3.3.6, 1.3.99.-, 1.3.99.13
   (2E)-Dodecenoyl-CoA + FADH2 => Lauroyl-CoA + FAD  (cytosol)
   Genes: psf:PSE_4596

4. Octanoyl-CoA:oxygen 2-oxidoreductase (rxn31439_c), EC 1.3.3.6, 1.3.99.-, 1.3.99.13
   (2E)-Octenoyl-CoA + FADH2 => Octanoyl-CoA + FAD  (cytosol)
   Genes: psf:PSE_4596

5. Decanoyl-CoA:(acceptor) 2,3-oxidoreductase (rxn31451_c), EC 1.3.3.6, 1.3.99.-, 1.3.99.13
   (2E)-Decenoyl-CoA + FADH2 => Decanoyl-CoA + FAD  (cytosol)
   Genes: psf:PSE_4596

6. primary_alcohol:NAD+ oxidoreductase (rxn05871_c), EC 1.1.1.1, 1.1.1.71
   1-Alcohol + NAD <=> RCHO + NADH + H+  (cytosol)
   Genes: ret:RHE_CH00460 or bll:BLJ_0603 or bde:BDP_1109